Cyanoamino acid metabolism - Metamycoplasma hyosynoviae
KEGG pathway mhyv00460
Organism: Metamycoplasma hyosynoviae (Prokaryotes > Bacteria > Mycoplasmatota > Metamycoplasma)
Genes are placed on KEGG's reference pathway by orthology. The organism may not use every step.
Class: Metabolism > Metabolism of other amino acids

## Reactions
- L-Aspartate => L-Asparagine. ATP + L-Aspartate + Ammonia <=> AMP + Diphosphate + L-Asparagine (R00483, EC 6.3.1.1). Catalysed by aspartate--ammonia ligase: MHSN_02455.
- Glycine <=> L-Serine. 5,10-Methylenetetrahydrofolate + Glycine + H2O <=> Tetrahydrofolate + L-Serine (R00945, EC 2.1.2.1). Catalysed by glycine hydroxymethyltransferase: glyA (MHSN_00630).
